alpha-Linolenic acid metabolism in Chlorella ohadii
Subsystem of Chlorella Ohadii GEM (fayazsoleymani/c_ohadii_GEM), a genome-scale metabolic model of Chlorella ohadii. It holds 4 reactions and 13 genes.

1. tRXN_CPD-8077_en_th
   1-(9Z-octadecenoyl)-2-(7Z,10Z-hexadecadienoyl)-3-O-beta-D-galactosyl-sn-glycerol [endoplasmicReticulum] => 1-(9Z-octadecenoyl)-2-(7Z,10Z-hexadecadienoyl)-3-O-beta-D-galactosyl-sn-glycerol [thylakoidPlastid] Closed in the default model.

2. tRXN_CPD-2189_en_cy
   1-(9Z,12Z-octadecadienoyl)-2-(7Z,10Z-hexadecadienoyl)-3-O-beta-D-galactosyl-sn-glycerol [endoplasmicReticulum] => [GL0501] MGDG(18:2(9Z,12Z)/16:2(7Z,10Z)), prokaryotic [cytoplasm] Closed in the default model.

3. serine--pyruvate aminotransferase;alanine--glyoxylate aminotransferase;alanine:glyoxylate aminotransferase_cytoplasm
   glyoxylate + L-alanine => glycine + pyruvate  (cytoplasm)
   Genes: KAI7836711.1 Closed in the default model.

4. R11671_cytoplasm
   acetyl-CoA + malonyl-CoA => Dodecanoyl-[acyl-carrier protein]  (cytoplasm)
   Genes: KAI7836863.1 or KAI7846366.1 or (KAI7841105.1 and KAI7843773.1) or KAI7835503.1 or KAI7837636.1 or KAI7839353.1 or KAI7840079.1 or KAI7840656.1 or KAI7842249.1 or KAI7843055.1 or KAI7843551.1 Closed in the default model.